A KEGG organism pathway
Organism: Dipodomys merriami (Merriam's kangaroo rat) (Eukaryotes > Animals > Mammals > Rodents)
The steps and any description are KEGG's general ones. This genome's genes are matched to them by orthology.
Only part of this genome's gene assignments is listed here.

Interactions and regulation (reference wiring, genes placed by orthology):
Key: -> activation, -| inhibition, => induced expression, =| repressed expression, --- binding, -+- dissociation, ..> indirect effect, -/- lost interaction, ... state change.
138823774 [UBE1] --- Uba52 group (Uba52, Ubc, Ubb, 138832393 [RP-L40e])
Prkn/138804086 [PARK2] -/- Ube2l3/Ube2l6; the complex of Psma6 group (Psma6, Psma2, Psma4, Psma5, Psma1, Psma3, Psmb6, Psmb7, Psmb3, Psmb2, Psmb5, Psmb1, 138825057 [PSMA1]) + Psmc2 group (Psmc2, Psmc1, Psmc6, Psmc3, Psmc5, Psmd2, Psmd1, Psmd3, Psmd12, Psmd11, Psmd6, Psmd14, Sem1, 138810521 [PSMC1], 138815813 [PSMC6], 138807065 [PSMD7]); Snca; Gpr37; Septin5; 138818163 [SNCAIP]
Ube2l3/Ube2l6 --- Uba52 group
Uba52 group --- Uba52 group
Snca -| the complex of Psma6 group + Psmc2 group
Snca -| Hspa5
Hspa5 -| Atf6; Ern1; Eif2ak3
Atf6 => Ddit3
Eif2ak3 -> Eif2s1/138809398 [EIF2S1]
Eif2s1/138809398 [EIF2S1] -> Atf4
Atf4 => Ddit3
Ern1 -> Xbp1/138839060 [XBP1]
Adenosine -> Adora2a
Adora2a -> Gnal
Gnal -> Adcy5
Adcy5 -> 3',5'-Cyclic AMP
3',5'-Cyclic AMP -> Prkaca/Prkacb
Calcium cation -> Calml5 group (Calml5, Calm2, Calm1, 138812888 [CALM])
Calml5 group -> Camk2b group (Camk2b, Camk2g, Camk2d, Camk2a)
Camk2b group -> Mapt (phosphorylation)
Prkn/138804086 [PARK2] -> Plcg1
Plcg1 -> D-myo-Inositol 1,4,5-trisphosphate; Diacylglycerol
D-myo-Inositol 1,4,5-trisphosphate -> Itpr1/Itpr2/138816317 [ITPR1]
Itpr1/Itpr2/138816317 [ITPR1] -> Calcium cation
Prkn/138804086 [PARK2] -/- Maob/138840395 [MAO]
Snca -/- Th
Dopamine -/- Drd2; Drd1
Drd2 -/- Gnai1/Gnai2/Gnai3
Gnai1/Gnai2/Gnai3 -/- Adcy5
Drd1 -/- Gnal
Gnal -/- Adcy5
Adcy5 -/- 3',5'-Cyclic AMP
3',5'-Cyclic AMP -/- Prkaca/Prkacb
Snca -| Slc18a2/Slc18a1
Rotenone -| Ndufv1 group (Ndufv1, Ndufv3, Ndufa2, Ndufa3, Coxfa4l2, Coxfa4, Ndufa5, Ndufa6, Ndufa7, Ndufa8, Ndufa9, Ndufa10, Ndufab1, Ndufa11, Ndufa12, Ndufa13, Ndufb2, Ndufb3, Ndufb4, Ndufb5, Ndufb7, Ndufb8, Ndufb9, Ndufb11, Ndufs1, Ndufs2, Ndufs3, Ndufs4, Ndufs5, Ndufs6, Ndufs7, Ndufs8, Ndufc1, Ndufc2, 138828741 [NDUFV2], 138829785 [NDUFA6], 138803172 [NDUFA8])
Manganese -| Sdha group (Sdha, Sdhb, Sdhc, Sdhd)
1-Methyl-4-phenylpyridinium -| Ndufv1 group
Pink1 -| Ndufv1 group
Snca -| Ndufv1 group
Calcium cation -> Vdac1 group (Vdac1, Slc25a4, Slc25a5, Ppif, Vdac2, Vdac3, 138811407 [SLC25A4S], 138826749 [SLC25A4S])
Pink1 -/- Htra2
Apaf1 -> Casp9/138814823 [CASP9]
Casp9/138814823 [CASP9] -> Casp3
Maneb -| Uqcrfs1 group (Uqcrfs1, Uqcrc1, Uqcrc2, Uqcrh, Uqcrq, Uqcr10, Uqcr11, 138808214 [QCR8])
Pink1 -/- Prkn/138804086 [PARK2]
Prkn/138804086 [PARK2] -/- Mfn1/Mfn2
Park7 -/- Bcl2l1
Bcl2l1 -/- Bax
Prkn/138804086 [PARK2] -/- Bax
Snca -| Kif5a group (Kif5a, Kif5c, 138805117 [KIF5], 138810876 [KIF5])
138840327 [TUBA]/138840336 [TUBA] --- Tubb3 group (Tubb3, Tubb6, 138805391 [TUBB], 138810927 [TUBB], 138814870 [TUBB], 138819623 [TUBB])
Reactive oxygen species -| Keap1; Txn2/Txn/138821963 [TXN]
Txn2/Txn/138821963 [TXN] -| the complex of Daxx + Map3k5
the complex of Daxx + Map3k5 -> Mapk9/Mapk10/Mapk8
Keap1 -| Nfe2l2
Nfe2l2 => Txn2/Txn/138821963 [TXN]
Daxx -/- Park7; Tp53
Park7 -/- the complex of Daxx + Map3k5; Nfe2l2; Tp53
Tp53 => Dusp1/138838860 [DUSP1]

Genes:
Sdha (138841443): succinate dehydrogenase (ubiquinone) flavoprotein subunit [K00234; EC 1.3.5.1]
Sdhb (138838390): succinate dehydrogenase (ubiquinone) iron-sulfur subunit [K00235; EC 1.3.5.1]
Sdhc (138812206): succinate dehydrogenase (ubiquinone) cytochrome b560 subunit [K00236]
Sdhd (138838936): succinate dehydrogenase (ubiquinone) membrane anchor subunit [K00237]
Maob (138840394): monoamine oxidase [K00274; EC 1.4.3.4]
138840395: monoamine oxidase [K00274; EC 1.4.3.4]
Uqcrfs1 (138811032): ubiquinol-cytochrome c reductase iron-sulfur subunit [K00411; EC 7.1.1.8]
Uqcrc1 (138824052): ubiquinol-cytochrome c reductase core subunit 1 [K00414]
Uqcrc2 (138815077): ubiquinol-cytochrome c reductase core subunit 2 [K00415]
Uqcrh (138803389): ubiquinol-cytochrome c reductase subunit 6 [K00416]
Uqcrq (138807907): ubiquinol-cytochrome c reductase subunit 8 [K00418]
138808214: ubiquinol-cytochrome c reductase subunit 8 [K00418]
Uqcr10 (138808509): ubiquinol-cytochrome c reductase subunit 9 [K00419]
Uqcr11 (138817558): ubiquinol-cytochrome c reductase subunit 10 [K00420]
Th (138818674): tyrosine 3-monooxygenase [K00501; EC 1.14.16.2]
Plcg1 (138805170): phosphatidylinositol phospholipase C, gamma-1 [K01116; EC 3.1.4.11]
Apaf1 (138805726): apoptotic protease-activating factor [K02084]
Atp5pb (138816505): F-type H+-transporting ATPase subunit b [K02127]
Atp5mc3 (138825891): F-type H+-transporting ATPase subunit c [K02128]
Atp5mc1 (138831128): F-type H+-transporting ATPase subunit c [K02128]
Atp5mc2 (138841488): F-type H+-transporting ATPase subunit c [K02128]
138809036: F-type H+-transporting ATPase subunit 6 [K02131]
Atp5f1a (138832017): F-type H+-transporting ATPase subunit alpha [K02132]
Atp5f1b (138842181): F-type H+-transporting ATPase subunit beta [K02133; EC 7.1.2.2]
Atp5f1d (138817537): F-type H+-transporting ATPase subunit delta [K02134]
Atp5f1e (138805314): F-type H+-transporting ATPase subunit epsilon [K02135]
Atp5f1c (138805557): F-type H+-transporting ATPase subunit gamma [K02136]
138811987: F-type H+-transporting ATPase subunit gamma [K02136]
Atp5po (138832503): F-type H+-transporting ATPase subunit O [K02137]
Atp5pd (138807357): F-type H+-transporting ATPase subunit d [K02138]
Bax (138812814): (RefSeq) apoptosis regulator BAX [K02159]
Calml5 (138806203): calmodulin-like protein 5 [K02183]
138812888: calmodulin-1 [K02183]
Calm2 (138829260): calmodulin-2 isoform X1 [K02183]
Calm1 (138831492): calmodulin-1 [K02183]
Casp3 (138823254): caspase 3 [K02187; EC 3.4.22.56]
Cox4i2 (138817303): cytochrome c oxidase subunit 4 isoform 2, mitochondrial [K02263]
138822857: cytochrome c oxidase subunit 4 isoform 1, mitochondrial [K02263]
Cox5a (138841903): cytochrome c oxidase subunit 5a [K02264]
Cox5b (138804282): cytochrome c oxidase subunit 5b [K02265]
138807812: cytochrome c oxidase subunit 5b [K02265]
138814883: cytochrome c oxidase subunit 6A2, mitochondrial [K02266]
Cox6b1 (138811086): cytochrome c oxidase subunit 6b [K02267]
Cox6b2 (138812500): cytochrome c oxidase subunit 6b [K02267]
Cox6c (138805895): cytochrome c oxidase subunit 6c [K02268]
138811128: cytochrome c oxidase subunit 7a [K02270]
138811548: cytochrome c oxidase subunit 7a [K02270]
Cox7a2 (138819038): cytochrome c oxidase subunit 7a [K02270]
Cox7a2l (138829231): cytochrome c oxidase subunit 7a [K02270]
Cox8c (138810579): cytochrome c oxidase subunit 8 [K02273]
Daxx (138828167): death-associated protein 6 [K02308]
138825057: 20S proteasome subunit alpha 6 [K02725; EC 3.4.25.1]
Psma1 (138834091): 20S proteasome subunit alpha 6 [K02725; EC 3.4.25.1]
Psma2 (138810850): 20S proteasome subunit alpha 2 [K02726; EC 3.4.25.1]
Psma3 (138834026): 20S proteasome subunit alpha 7 [K02727; EC 3.4.25.1]
Psma4 (138841875): 20S proteasome subunit alpha 3 [K02728; EC 3.4.25.1]
Psma5 (138816454): 20S proteasome subunit alpha 5 [K02729; EC 3.4.25.1]
Psma6 (138830271): 20S proteasome subunit alpha 1 [K02730; EC 3.4.25.1]
Psmb1 (138819462): 20S proteasome subunit beta 6 [K02732; EC 3.4.25.1]
Psmb2 (138818088): 20S proteasome subunit beta 4 [K02734; EC 3.4.25.1]
Psmb3 (138831082): 20S proteasome subunit beta 3 [K02735; EC 3.4.25.1]
Psmb5 (138829050): 20S proteasome subunit beta 5 [K02737; EC 3.4.25.1]
Psmb6 (138813289): 20S proteasome subunit beta 1 [K02738; EC 3.4.25.1]
Psmb7 (138821221): 20S proteasome subunit beta 2 [K02739; EC 3.4.25.1]
Uba52 (138817518): ubiquitin-large subunit ribosomal protein L40e [K02927]
138832393: ubiquitin-large subunit ribosomal protein L40e [K02927]
Psmd2 (138832185): 26S proteasome regulatory subunit N1 [K03028]
Psmd14 (138826861): 26S proteasome regulatory subunit N11 [K03030]
Psmd1 (138822306): 26S proteasome regulatory subunit N2 [K03032]
Psmd3 (138831053): 26S proteasome regulatory subunit N3 [K03033]
Psmd12 (138807389): 26S proteasome regulatory subunit N5 [K03035]
Psmd11 (138830666): 26S proteasome regulatory subunit N6 [K03036]
Psmd6 (138824728): 26S proteasome regulatory subunit N7 [K03037]
138807065: 26S proteasome non-ATPase regulatory subunit 7 [K03038]
Psmc2 (138809603): 26S proteasome regulatory subunit T1 [K03061]
138810521: 26S proteasome regulatory subunit T2 [K03062]
Psmc1 (138831494): 26S proteasome regulatory subunit T2 [K03062]
138815813: 26S proteasome regulatory subunit T4 [K03064]
Psmc6 (138834661): 26S proteasome regulatory subunit T4 [K03064]
Psmc3 (138833913): 26S proteasome regulatory subunit T5 [K03065]
Psmc5 (138830877): 26S proteasome regulatory subunit T6 [K03066]
138823774: ubiquitin-like modifier-activating enzyme 1 isoform X1 [K03178; EC 6.2.1.45]
138809398: translation initiation factor 2 subunit 1 [K03237]
Eif2s1 (138833260): translation initiation factor 2 subunit 1 [K03237]
Txn2 (138811696): thioredoxin [K03671]
Txn (138819876): thioredoxin [K03671]
138821963: thioredoxin [K03671]
Ndufs1 (138824671): NADH dehydrogenase (ubiquinone) Fe-S protein 1 [K03934; EC 7.1.1.2]
Ndufs2 (138812214): NADH dehydrogenase (ubiquinone) Fe-S protein 2 [K03935; EC 7.1.1.2]
Ndufs3 (138833909): NADH dehydrogenase (ubiquinone) Fe-S protein 3 [K03936; EC 7.1.1.2]
Ndufs4 (138840784): NADH dehydrogenase (ubiquinone) Fe-S protein 4 [K03937]
Ndufs5 (138817968): NADH dehydrogenase (ubiquinone) Fe-S protein 5 [K03938]
Ndufs6 (138841462): NADH dehydrogenase (ubiquinone) Fe-S protein 6 [K03939]
Ndufs7 (138817607): NADH dehydrogenase (ubiquinone) Fe-S protein 7 [K03940; EC 7.1.1.2]
Ndufs8 (138818747): NADH dehydrogenase (ubiquinone) Fe-S protein 8 [K03941; EC 7.1.1.2]
Ndufv1 (138818735): NADH dehydrogenase (ubiquinone) flavoprotein 1 [K03942; EC 7.1.1.2]
138828741: NADH dehydrogenase [ubiquinone] flavoprotein 2, mitochondrial-like [K03943; EC 7.1.1.2]
Ndufv3 (138832593): NADH dehydrogenase (ubiquinone) flavoprotein 3 [K03944]
Ndufa2 (138837411): NADH dehydrogenase (ubiquinone) 1 alpha subcomplex subunit 2 [K03946]
Ndufa3 (138812702): NADH dehydrogenase (ubiquinone) 1 alpha subcomplex subunit 3 [K03947]
Coxfa4l2 (138803259): NADH dehydrogenase (ubiquinone) 1 alpha subcomplex subunit 4 [K03948]
Coxfa4 (138809718): NADH dehydrogenase (ubiquinone) 1 alpha subcomplex subunit 4 [K03948]
Ndufa5 (138809753): NADH dehydrogenase (ubiquinone) 1 alpha subcomplex subunit 5 [K03949]
Ndufa6 (138811811): NADH dehydrogenase (ubiquinone) 1 alpha subcomplex subunit 6 [K03950]
138829785: NADH dehydrogenase (ubiquinone) 1 alpha subcomplex subunit 6 [K03950]
Ndufa7 (138813875): NADH dehydrogenase (ubiquinone) 1 alpha subcomplex subunit 7 [K03951]
138803172: NADH dehydrogenase (ubiquinone) 1 alpha subcomplex subunit 8 [K03952]
Ndufa8 (138820971): NADH dehydrogenase (ubiquinone) 1 alpha subcomplex subunit 8 [K03952]
Ndufa9 (138816331): NADH dehydrogenase (ubiquinone) 1 alpha subcomplex subunit 9 [K03953]
Ndufa10 (138816198): NADH dehydrogenase (ubiquinone) 1 alpha subcomplex subunit 10 [K03954]
Ndufab1 (138815060): NADH dehydrogenase (ubiquinone) 1 alpha/beta subcomplex 1, acyl-carrier protein [K03955]
Ndufa11 (138817769): NADH dehydrogenase (ubiquinone) 1 alpha subcomplex subunit 11 [K03956]
Ndufb2 (138809862): NADH dehydrogenase (ubiquinone) 1 beta subcomplex subunit 2 [K03958]
Ndufb3 (138809263): NADH dehydrogenase (ubiquinone) 1 beta subcomplex subunit 3 [K03959]
Ndufb4 (138832326): NADH dehydrogenase (ubiquinone) 1 beta subcomplex subunit 4 [K03960]
Ndufb5 (138829494): NADH dehydrogenase (ubiquinone) 1 beta subcomplex subunit 5 [K03961]
Ndufb7 (138813767): NADH dehydrogenase (ubiquinone) 1 beta subcomplex subunit 7 [K03963]
Ndufb8 (138808921): NADH dehydrogenase (ubiquinone) 1 beta subcomplex subunit 8 [K03964]
Ndufb9 (138805995): NADH dehydrogenase (ubiquinone) 1 beta subcomplex subunit 9 [K03965]
Ndufc1 (138826757): NADH dehydrogenase (ubiquinone) 1 subunit C1 [K03967]
Ndufc2 (138836364): NADH dehydrogenase (ubiquinone) 1 subunit C2 [K03968]
Drd1 (138837612): dopamine receptor D1 [K04144]
Drd2 (138838778): dopamine receptor D2 [K04145]
Gpr37 (138809760): prosaposin receptor [K04243]
Adora2a (138808494): adenosine receptor A2a [K04266]
Prkaca (138813751): protein kinase A [K04345; EC 2.7.11.11]
Prkacb (138817048): protein kinase A [K04345; EC 2.7.11.11]
Atf4 (138811766): cyclic AMP-dependent transcription factor ATF-4 [K04374]
Mapt (138830850): microtubule-associated protein tau [K04380]
138814823: caspase 9 [K04399; EC 3.4.22.62]
Casp9 (138838413): caspase 9 [K04399; EC 3.4.22.62]
Map3k5 (138819251): mitogen-activated protein kinase kinase kinase 5 [K04426; EC 2.7.11.25]
Mapk9 (138807956): mitogen-activated protein kinase 8/9/10 (c-Jun N-terminal kinase) [K04440; EC 2.7.11.24]
Mapk10 (138820600): mitogen-activated protein kinase 8/9/10 (c-Jun N-terminal kinase) [K04440; EC 2.7.11.24]
Mapk8 (138825964): mitogen-activated protein kinase 8/9/10 (c-Jun N-terminal kinase) [K04440; EC 2.7.11.24]
Tp53 (138813222): (RefSeq) cellular tumor antigen p53 [K04451]
Ddit3 (138803432): DNA damage-inducible transcript 3 [K04452]
Camk2b (138822037): calcium/calmodulin-dependent protein kinase (CaM kinase) II [K04515; EC 2.7.11.17]
Camk2g (138825913): calcium/calmodulin-dependent protein kinase (CaM kinase) II [K04515; EC 2.7.11.17]
Camk2d (138827004): calcium/calmodulin-dependent protein kinase (CaM kinase) II [K04515; EC 2.7.11.17]
Camk2a (138837500): calcium/calmodulin-dependent protein kinase (CaM kinase) II [K04515; EC 2.7.11.17]
Snca (138826906): (RefSeq) alpha-synuclein [K04528]
Ube2l3 (138808275): ubiquitin-conjugating enzyme E2 L3 [K04552; EC 2.3.2.23]
Ube2l6 (138833883): ubiquitin/ISG15-conjugating enzyme E2 L6 [K04553; EC 2.3.2.23]
Ube2j2 (138838070): ubiquitin-conjugating enzyme E2 J2 [K04554; EC 2.3.2.23]
Ube2g2 (138832600): ubiquitin-conjugating enzyme E2 G2 [K04555; EC 2.3.2.23]
138804086: parkin [K04556; EC 2.3.2.31]
Prkn (138819364): parkin [K04556; EC 2.3.2.31]
Septin5 (138808307): septin 5 [K04557]
138818163: synphilin-1-like isoform X1 [K04558]
138813554: superoxide dismutase, Cu-Zn family [K04565; EC 1.15.1.1]
Sod1 (138832478): superoxide dismutase, Cu-Zn family [K04565; EC 1.15.1.1]
Bcl2l1 (138816860): (RefSeq) bcl-2-like protein 1 [K04570]
Gnai1 (138809620): guanine nucleotide-binding protein G(i) subunit alpha [K04630]
Gnai2 (138815926): guanine nucleotide-binding protein G(i) subunit alpha [K04630]
Gnai3 (138816459): guanine nucleotide-binding protein G(i) subunit alpha [K04630]
Gnal (138832142): guanine nucleotide-binding protein G(olf) subunit alpha [K04633]
138816317: inositol 1,4,5-triphosphate receptor type 1 [K04958]
Itpr1 (138824767): inositol 1,4,5-triphosphate receptor type 1 [K04958]
Itpr2 (138819987): inositol 1,4,5-triphosphate receptor type 2 [K04959]
Ryr3 (138816165): ryanodine receptor 3 [K04963]
Slc6a3 (138841453): (RefSeq) sodium-dependent dopamine transporter [K05036]
Uchl1 (138820615): ubiquitin carboxyl-terminal hydrolase L1 [K05611; EC 3.4.19.12]
Nfe2l2 (138825661): nuclear factor erythroid 2-related factor 2 [K05638]
Park7 (138838137): protein DJ-1 [K05687; EC 3.5.1.124]
Pink1 (138838350): PTEN induced putative kinase 1 [K05688; EC 2.7.11.1]
Vdac1 (138807912): voltage-dependent anion channel protein 1 [K05862]
138811407: ADP/ATP translocase 4 [K05863]
Slc25a4 (138823250): (RefSeq) ADP/ATP translocase 1 [K05863]
138826749: ADP/ATP translocase 4 [K05863]
Slc25a5 (138840103): (RefSeq) ADP/ATP translocase 2 [K05863]
Mfn2 (138838188): mitofusin 2 [K06030; EC 3.6.5.-]
138840327: tubulin alpha-1A chain [K07374]
138840336: tubulin alpha-1C chain [K07374]
Tubb3 (138803754): tubulin beta-3 chain isoform X1 [K07375]
138805391: tubulin beta-2 chain-like isoform X1 [K07375]
138810927: tubulin beta-2 chain-like isoform X1 [K07375]
138814870: tubulin beta-2 chain-like isoform X1 [K07375]
138819623: tubulin beta-2 chain-like [K07375]
Tubb6 (138832137): tubulin beta-6 chain [K07375]
Adcy5 (138832291): adenylate cyclase 5 [K08045; EC 4.6.1.1]
Slc18a2 (138803909): (RefSeq) synaptic vesicular amine transporter [K08155]
Slc18a1 (138823061): (RefSeq) chromaffin granule amine transporter [K08155]
Htra2 (138804671): HtrA serine peptidase 2 [K08669; EC 3.4.21.108]
Ubc (138828757): ubiquitin B/C [K08770]
Ubb (138830885): ubiquitin B/C [K08770]
Lrrk2 (138839309): leucine-rich repeat kinase 2 [K08844; EC 2.7.11.1]
Ern1 (138807372): serine/threonine-protein kinase/endoribonuclease IRE1 [K08852; EC 2.7.11.1, 3.1.26.-]
Eif2ak3 (138825237): eukaryotic translation initiation factor 2-alpha kinase 3 [K08860; EC 2.7.11.1]
Xbp1 (138808403): X box-binding protein 1 [K09027]
138839060: X box-binding protein 1 [K09027]
Atf6 (138812197): cyclic AMP-dependent transcription factor ATF-6 alpha [K09054]
Hspa5 (138821374): endoplasmic reticulum chaperone BiP [K09490; EC 5.6.1.10]
Ppif (138825935): peptidyl-prolyl isomerase F (cyclophilin D) [K09565; EC 5.2.1.8]
Kif5a (138803440): kinesin family member 5 (plus-end-directed kinesin ATPase) [K10396; EC 5.6.1.3]
138805117: kinesin family member 5 (plus-end-directed kinesin ATPase) [K10396; EC 5.6.1.3]
138810876: kinesin family member 5 (plus-end-directed kinesin ATPase) [K10396; EC 5.6.1.3]
Kif5c (138827893): kinesin family member 5 (plus-end-directed kinesin ATPase) [K10396; EC 5.6.1.3]
Keap1 (138813815): kelch-like protein 19 [K10456]
Ube2g1 (138813329): ubiquitin-conjugating enzyme E2 G1 [K10575; EC 2.3.2.23]
Ube2j1 (138818963): ubiquitin-conjugating enzyme E2 J1 [K10578; EC 2.3.2.23]
Sem1 (138810097): (RefSeq) 26S proteasome complex subunit SEM1 [K10881]
Ndufb11 (138839622): NADH dehydrogenase (ubiquinone) 1 beta subcomplex subunit 11 [K11351]
Ndufa12 (138805432): NADH dehydrogenase (ubiquinone) 1 alpha subcomplex subunit 12 [K11352]
Ndufa13 (138817508): NADH dehydrogenase (ubiquinone) 1 alpha subcomplex subunit 13 [K11353]
138807581: zinc transporter ZIP3-like [K14709]
138809114: zinc transporter ZIP1 [K14709]
Slc39a2 (138810966): (RefSeq) zinc transporter ZIP2 isoform X1 [K14709]
138813920: zinc transporter ZIP3-like [K14709]
138821451: zinc transporter ZIP1 [K14709]
138806097: zinc transporter ZIP4-like isoform X1 [K14710]
138829626: zinc transporter ZIP4-like isoform X1 [K14710]
Slc39a5 (138841962): (RefSeq) zinc transporter ZIP5 isoform X1 [K14711]
Slc39a6 (138832034): (RefSeq) zinc transporter ZIP6 [K14712]
Slc39a7 (138828176): (RefSeq) zinc transporter SLC39A7 [K14713]
Slc39a8 (138826948): (RefSeq) metal cation symporter ZIP8 [K14714]
Slc39a9 (138832993): (RefSeq) zinc transporter ZIP9 [K14715]
Slc39a10 (138809224): (RefSeq) zinc transporter ZIP10 isoform X1 [K14716]
Slc39a11 (138807423): (RefSeq) zinc transporter ZIP11 isoform X1 [K14717]
Slc39a12 (138805617): (RefSeq) zinc transporter ZIP12 isoform X1 [K14718]
Slc39a13 (138833914): (RefSeq) zinc transporter ZIP13 isoform X1 [K14719]
Slc39a14 (138823348): (RefSeq) metal cation symporter ZIP14 isoform X1 [K14720]
Vdac2 (138825923): voltage-dependent anion channel protein 2 [K15040]
Vdac3 (138823134): voltage-dependent anion channel protein 3 [K15041]
Mcu (138825889): (RefSeq) calcium uniporter protein, mitochondrial isoform X1 [K20858]
Dusp1 (138820208): dual specificity protein phosphatase 1 [K21278; EC 3.1.3.16, 3.1.3.48]
138838860: dual specificity protein phosphatase 1 [K21278; EC 3.1.3.16, 3.1.3.48]
Mfn1 (138829490): mitofusin 1 [K21356; EC 3.6.5.-]
Slc11a2 (138840726): (RefSeq) natural resistance-associated macrophage protein 2 isoform X1 [K21398]

The pathway described above: Parkinson disease - Dipodomys merriami (Merriam's kangaroo rat)
KEGG pathway dmer05012
Class: Human Diseases > Neurodegenerative disease
